Pathway: Protein processing in endoplasmic reticulum - Culex quinquefasciatus (southern house mosquito)
KEGG pathway cqu04141
Organism: Culex quinquefasciatus (southern house mosquito) (Eukaryotes > Animals > Insects > Diptera)
Genes are placed on KEGG's reference pathway by orthology. The organism may not use every step.
Class: Genetic Information Processing > Folding, sorting and degradation

Interactions and regulation (reference wiring, genes placed by orthology):
CpipJ_CPIJ003296 [SEC13] group (CpipJ_CPIJ003296 [SEC13], CpipJ_CPIJ002199 [SEC31], CpipJ_CPIJ004050 [SEC31], CpipJ_CPIJ016174 [SEC31], CpipJ_CPIJ018659 [SEC31]) binds CpipJ_CPIJ005333 [SEC23]/CpipJ_CPIJ002315 [SEC24]/CpipJ_CPIJ009281 [SEC24] and CpipJ_CPIJ012024 [SAR1].
CpipJ_CPIJ005490 [PREB] activates CpipJ_CPIJ012024 [SAR1].
CpipJ_CPIJ004301 [ERO1L] activates CpipJ_CPIJ005219 [PDIA1] group (CpipJ_CPIJ005219 [PDIA1], CpipJ_CPIJ013559 [PDIA1], CpipJ_CPIJ007327 [PDIA6], CpipJ_CPIJ009432 [ERP29], CpipJ_CPIJ012336 [TXNDC5]).
CpipJ_CPIJ014509 [BCAP31] binds the complex of CpipJ_CPIJ010910 [SSR1] group (CpipJ_CPIJ010910 [SSR1], CpipJ_CPIJ012857 [SSR1], CpipJ_CPIJ016177 [SSR1], CpipJ_CPIJ016179 [SSR1], CpipJ_CPIJ017068 [SSR1], CpipJ_CPIJ017931 [SSR1], CpipJ_CPIJ018089 [SSR1], CpipJ_CPIJ018234 [SSR1], CpipJ_CPIJ018805 [SSR1], CpipJ_CPIJ020140 [SSR1], CpipJ_CPIJ005682 [SSR2], CpipJ_CPIJ011727 [SSR3], CpipJ_CPIJ018652 [SSR3], CpipJ_CPIJ002042 [SSR4], CpipJ_CPIJ002043 [SSR4]) + CpipJ_CPIJ002966 [SEC61A] group (CpipJ_CPIJ002966 [SEC61A], CpipJ_CPIJ007723 [SEC61A], CpipJ_CPIJ009025 [SEC61B], CpipJ_CPIJ005137 [SEC61G]).
CpipJ_CPIJ010399 [UBXN1_4]/CpipJ_CPIJ000080 [UBXN6]/CpipJ_CPIJ006531 [NSFL1C] binds CpipJ_CPIJ004559 [VCP].
CpipJ_CPIJ006955 [NPLOC4] binds CpipJ_CPIJ004559 [VCP] and CpipJ_CPIJ014823 [UFD1].
CpipJ_CPIJ018256 [EIF2AK3] activates CpipJ_CPIJ011194 [EIF2S1] by phosphorylation.
CpipJ_CPIJ011194 [EIF2S1] activates CpipJ_CPIJ010022 [ATF4].
CpipJ_CPIJ013087 [WFS1] inhibits CpipJ_CPIJ015709 [ATF6A].
CpipJ_CPIJ001335 [ERN1] activates CpipJ_CPIJ005730 [XBP1].
CpipJ_CPIJ008487 [MAP3K5] activates CpipJ_CPIJ008931 [MAP2K7].
CpipJ_CPIJ008931 [MAP2K7] activates CpipJ_CPIJ001156 [JNK] group (CpipJ_CPIJ001156 [JNK], CpipJ_CPIJ001157 [JNK], CpipJ_CPIJ001158 [JNK], CpipJ_CPIJ017823 [JNK]).

Genes:
CpipJ_CPIJ002966: transport protein Sec61 subunit alpha 2 [K10956]
CpipJ_CPIJ007723: transport protein Sec61 subunit alpha 2 [K10956]
CpipJ_CPIJ009025: hypothetical protein [K09481]
CpipJ_CPIJ005137: Sec61 protein complex gamma subunit [K07342]
CpipJ_CPIJ013454: sec63 [K09540]
CpipJ_CPIJ016072: SEC63 protein [K09540]
CpipJ_CPIJ003124: olygosaccharyltransferase alpha subunit [K12666]
CpipJ_CPIJ000179: ribophorin ii [K12667]
CpipJ_CPIJ003512: defender against cell death 1 [K12668]
CpipJ_CPIJ005168: dolichyl-diphosphooligosaccharide protein glycotransferase [K12670]
CpipJ_CPIJ008679: oligosaccharyl transferase [K07151; EC 2.4.99.18]
CpipJ_CPIJ015587: oligosaccharyl transferase [K07151; EC 2.4.99.18]
CpipJ_CPIJ005611: tumor suppressor candidate 3 [K19478]
CpipJ_CPIJ003502: DC2 protein [K26501]
CpipJ_CPIJ006914: conserved hypothetical protein [K26502]
CpipJ_CPIJ010149: conserved hypothetical protein [K28202]
CpipJ_CPIJ014272: conserved hypothetical protein [K28202]
CpipJ_CPIJ010621: mannosyl-oligosaccharide glucosidase [K01228; EC 3.2.1.106]
CpipJ_CPIJ014365: lamin [K14000]
CpipJ_CPIJ012670: nucleotide exchange factor SIL1 [K14001]
CpipJ_CPIJ007196: conserved hypothetical protein [K09486]
CpipJ_CPIJ003550: 78 kDa glucose-regulated protein [K09490; EC 5.6.1.10]
CpipJ_CPIJ005508: DNA-J/hsp40 [K09517]
CpipJ_CPIJ017724: conserved hypothetical protein [K09521]
CpipJ_CPIJ017844: Tetratricopeptide repeat protein [K09523]
CpipJ_CPIJ019794: prov protein [K09523]
CpipJ_CPIJ002384: endoplasmin [K09487]
CpipJ_CPIJ009306: neutral alpha-glucosidase ab [K05546; EC 3.2.1.207]
CpipJ_CPIJ009308: neutral alpha-glucosidase AB [K05546; EC 3.2.1.207]
CpipJ_CPIJ009731: glucosidase 2 subunit beta [K08288]
CpipJ_CPIJ009164: calnexin [K08054]
CpipJ_CPIJ015893: disulfide isomerase [K08056; EC 5.3.4.1]
CpipJ_CPIJ007376: calreticulin [K08057]
CpipJ_CPIJ009935: mannosyl-oligosaccharide alpha-1,2-mannosidase [K01230; EC 3.2.1.113]
CpipJ_CPIJ003661: conserved hypothetical protein [K23741; EC 3.2.1.209]
CpipJ_CPIJ001653: vesicular integral-membrane protein VIP36 [K10082]
CpipJ_CPIJ015497: truncated ER mannose-binding lectin [K10080]
CpipJ_CPIJ017989: truncated ER mannose-binding lectin [K10080]
CpipJ_CPIJ005490: prolactin regulatory element-binding protein [K14003]
CpipJ_CPIJ012024: GTP-binding protein SAR2 [K07953; EC 3.6.5.-]
CpipJ_CPIJ003296: transport protein SEC13 [K14004]
CpipJ_CPIJ002199: vesicle associated protein [K14005]
CpipJ_CPIJ004050: vesicle associated protein [K14005]
CpipJ_CPIJ016174: vesicle associated protein [K14005]
CpipJ_CPIJ018659: vesicle associated protein [K14005]
CpipJ_CPIJ005333: transport protein sec23 [K14006]
CpipJ_CPIJ002315: transport protein SEC24 [K14007]
CpipJ_CPIJ009281: Sec24B protein [K14007]
CpipJ_CPIJ007484: UDP-glucose:glycoprotein glucosyltransferase [K11718; EC 2.4.1.-]
CpipJ_CPIJ012733: mannosyl-oligosaccharide 1,2-alpha-mannosidase IB [K10085]
CpipJ_CPIJ006600: EDEM [K10086]
CpipJ_CPIJ005219: disulfide isomerase [K09580; EC 5.3.4.1]
CpipJ_CPIJ013559: disulfide isomerase [K09580; EC 5.3.4.1]
CpipJ_CPIJ007327: disulfide-isomerase A6 [K09584; EC 5.3.4.1]
CpipJ_CPIJ009432: endoplasmic reticulum protein ERp29 [K09586]
CpipJ_CPIJ012336: disulfide-isomerase tigA [K13984; EC 5.3.4.1]
CpipJ_CPIJ004301: endoplasmic oxidoreductin-1 [K10950; EC 1.8.4.-]
CpipJ_CPIJ015323: XTP3-transactivated gene B protein [K14008]
CpipJ_CPIJ010910: conserved hypothetical protein [K13249]
CpipJ_CPIJ012857: conserved hypothetical protein [K13249]
CpipJ_CPIJ016177: conserved hypothetical protein [K13249]
CpipJ_CPIJ016179: conserved hypothetical protein [K13249]
CpipJ_CPIJ017068: conserved hypothetical protein [K13249]
CpipJ_CPIJ017931: signal sequence receptor [K13249]
CpipJ_CPIJ018089: conserved hypothetical protein [K13249]
CpipJ_CPIJ018234: translocon-associated protein subunit alpha [K13249]
CpipJ_CPIJ018805: conserved hypothetical protein [K13249]
CpipJ_CPIJ020140: signal sequence receptor [K13249]
CpipJ_CPIJ005682: translocon-associated protein subunit beta [K13250]
CpipJ_CPIJ011727: translocon-associated protein subunit gamma [K13251]
CpipJ_CPIJ018652: translocon-associated protein, gamma subunit [K13251]
CpipJ_CPIJ002042: translocon-associated protein, delta subunit [K04571]
CpipJ_CPIJ002043: translocon-associated protein, delta subunit [K04571]
CpipJ_CPIJ014509: bcr-associated protein [K14009]
CpipJ_CPIJ002834: translocation associated membrane protein [K14010]
CpipJ_CPIJ012528: derlin-2.1 [K11519]
CpipJ_CPIJ003273: conserved hypothetical protein [K13989]
CpipJ_CPIJ010399: conserved hypothetical protein [K24348]
CpipJ_CPIJ000080: UBX domain-containing protein 1 [K14011]
CpipJ_CPIJ006531: NSFL1 cofactor p47 [K14012]
CpipJ_CPIJ004559: spermatogenesis associated factor [K13525]
CpipJ_CPIJ006955: nuclear protein localization [K14015]
CpipJ_CPIJ014823: ubiquitin fusion degradation protein 1 [K14016]
CpipJ_CPIJ006534: conserved hypothetical protein [K03283]
CpipJ_CPIJ008915: heat shock 70 kDa protein cognate 4 [K03283]
CpipJ_CPIJ011081: heat shock protein 70 B2 [K03283]
CpipJ_CPIJ011082: heat shock protein 70 B2 [K03283]
CpipJ_CPIJ011083: heat shock protein 70 B2 [K03283]
CpipJ_CPIJ014283: heat shock protein 70 B2 [K03283]
CpipJ_CPIJ014564: heat shock protein 70 B2 [K03283]
CpipJ_CPIJ003204: DNAJ chaperone [K09502]
CpipJ_CPIJ003571: conserved hypothetical protein [K09518]
CpipJ_CPIJ007189: DNA-J [K09518]
CpipJ_CPIJ017369: conserved hypothetical protein [K09525]
CpipJ_CPIJ011244: heat shock protein 83 [K04079]
CpipJ_CPIJ011246: heat shock protein 83 [K04079]
CpipJ_CPIJ015075: heat shock protein 83 [K04079]
CpipJ_CPIJ019868: heat shock 70 kDa protein 4 [K09485]
CpipJ_CPIJ005255: conserved hypothetical protein [K09556]
CpipJ_CPIJ000357: hsp70 binding protein [K09562]
CpipJ_CPIJ005639: lethal(2)essential for life protein, l2efl [K09542]
CpipJ_CPIJ005640: heat shock protein 26 [K09542]
CpipJ_CPIJ005641: lethal(2)essential for life protein, l2efl [K09542]
CpipJ_CPIJ005642: heat shock protein 27 [K09542]
CpipJ_CPIJ005643: lethal(2)essential for life [K09542]
CpipJ_CPIJ005644: lethal(2)essential for life [K09542]
CpipJ_CPIJ005645: heat shock protein 22 [K09542]
CpipJ_CPIJ005646: alphaA-crystallin [K09542]
CpipJ_CPIJ017671: ubiquitin thioesterase OTU1 [K13719; EC 3.1.2.-]
CpipJ_CPIJ000401: phospholipase A-2-activating protein [K14018]
CpipJ_CPIJ016165: ubiquilin-1 [K04523]
CpipJ_CPIJ010558: peptide-N(4)-(N-acetyl-beta- glucosaminyl)asparagine amidase [K01456; EC 3.5.1.52]
CpipJ_CPIJ009605: ubiquitination factor E4 [K10597; EC 2.3.2.27]
CpipJ_CPIJ018256: eukaryotic translation initiation factor 2 alpha kinase PEK [K08860; EC 2.7.11.1]
CpipJ_CPIJ011194: eukaryotic translation initiation factor 2 alpha subunit [K03237]
CpipJ_CPIJ010022: activating transcription factor [K04374]
CpipJ_CPIJ015709: conserved hypothetical protein [K09054]
CpipJ_CPIJ013087: wolfram syndrome 1 [K14020]
CpipJ_CPIJ005032: membrane-bound transcription factor site-1 protease [K08653; EC 3.4.21.112]
CpipJ_CPIJ010386: protease m50 membrane-bound transcription factor site 2 protease [K07765; EC 3.4.24.85]
CpipJ_CPIJ005730: conserved hypothetical protein [K09027]
CpipJ_CPIJ001335: serine threonine-protein kinase [K08852; EC 2.7.11.1, 3.1.26.-]
CpipJ_CPIJ008487: mitogen activated protein kinase kinase kinase 5, mapkkk5, mekk5 [K04426; EC 2.7.11.25]
CpipJ_CPIJ008931: dual specificity mitogen-activated protein kinase kinase hemipterous [K04431; EC 2.7.12.2]
CpipJ_CPIJ001156: mitogen-activated protein kinase 8 [K04440; EC 2.7.11.24]
CpipJ_CPIJ001157: jnk [K04440; EC 2.7.11.24]
CpipJ_CPIJ001158: jnk [K04440; EC 2.7.11.24]
CpipJ_CPIJ017823: stress-activated protein kinase JNK [K04440; EC 2.7.11.24]
CpipJ_CPIJ003711: E3 ubiquitin-protein ligase MARCH6 [K10661; EC 2.3.2.27]
CpipJ_CPIJ008956: ubiquitin-conjugating enzyme E2 J2 [K04554; EC 2.3.2.23]
CpipJ_CPIJ013524: ubiquitin-conjugating enzyme E2 g [K10575; EC 2.3.2.23]
CpipJ_CPIJ018658: ubiquitin-conjugating enzyme E2 G2 [K04555; EC 2.3.2.23]
CpipJ_CPIJ003290: synoviolin [K10601; EC 2.3.2.27]
CpipJ_CPIJ000285: RING finger protein 185 [K10666; EC 2.3.2.27]
CpipJ_CPIJ003821: Sel1l protein [K14026]
CpipJ_CPIJ015192: conserved hypothetical protein [K10636; EC 2.3.2.36]
CpipJ_CPIJ016042: conserved hypothetical protein [K10636; EC 2.3.2.36]
CpipJ_CPIJ016043: autocrine motility factor receptor [K10636; EC 2.3.2.36]
CpipJ_CPIJ010016: Hsp70-interacting protein [K09561; EC 2.3.2.27]
CpipJ_CPIJ014867: parkin [K04556; EC 2.3.2.31]
CpipJ_CPIJ012886: RING-box protein 1A [K03868; EC 2.3.2.32]
CpipJ_CPIJ003090: cullin [K03347]
CpipJ_CPIJ001768: S-phase kinase-associated protein 1A [K03094]
CpipJ_CPIJ008819: S-phase kinase-associated protein 1A [K03094]
CpipJ_CPIJ009705: S-phase kinase-associated protein 1A [K03094]
CpipJ_CPIJ013622: conserved hypothetical protein [K03094]
CpipJ_CPIJ020216: S-phase kinase-associated protein 1A [K03094]
